A KEGG organism pathway
Organism: Chania multitudinisentens (Prokaryotes > Bacteria > Enterobacteria > Chania)
Projected from a reference pathway through KEGG orthologs, so not all of it need apply to this organism.

[Reaction sequence 1]
1) Sulfate <=> Adenylyl sulfate. ATP + Sulfate <=> Diphosphate + Adenylyl sulfate (R00529, EC 2.7.7.4). Catalysed by sulfate adenylyltransferase subunit 1: cysN (Z042_17930); sulfate adenylyltransferase subunit 2: Z042_17925.
2) Adenylyl sulfate => 3'-Phosphoadenylyl sulfate. ATP + Adenylyl sulfate <=> ADP + 3'-Phosphoadenylyl sulfate (R00509, EC 2.7.1.25). Catalysed by adenylylsulfate kinase: Z042_17935.
3) 3'-Phosphoadenylyl sulfate => Sulfite. Thioredoxin + 3'-Phosphoadenylyl sulfate <=> Thioredoxin disulfide + Sulfite + Adenosine 3',5'-bisphosphate (R02021, EC 1.8.4.8). Catalysed by phosphoadenosine phosphosulfate reductase: Z042_17780.
4) Sulfite <=> Hydrogen sulfide. Hydrogen sulfide + 3 NADP+ + 3 H2O <=> Sulfite + 3 NADPH + 3 H+ (R00858, EC 1.8.1.2). Catalysed by sulfite reductase (NADPH) flavoprotein alpha-component: cysJ (Z042_17770); sulfite reductase (NADPH) hemoprotein beta-component: Z042_17775.

[Reaction sequence 2]
1) L-Serine => O-Acetyl-L-serine. L-Serine + Acetyl-CoA <=> O-Acetyl-L-serine + CoA (R00586, EC 2.3.1.30). Catalysed by serine O-acetyltransferase: cysE (Z042_11425), Z042_21205.
2) O-Acetyl-L-serine + Hydrogen sulfide => L-Cysteine. O-Acetyl-L-serine + Hydrogen sulfide <=> L-Cysteine + Acetate (R00897, EC 2.5.1.47). Catalysed by cysteine synthase: Z042_04285.

[Further reactions]
3'-Phosphoadenylyl sulfate => Adenylyl sulfate. 3'-Phosphoadenylyl sulfate + H2O <=> Adenylyl sulfate + Orthophosphate (R00508, EC 3.1.3.7). Catalysed by 3'(2'), 5'-bisphosphate nucleotidase: Z042_15035.
O-Succinyl-L-homoserine + Hydrogen sulfide => Succinate + L-Homocysteine. O-Succinyl-L-homoserine + Hydrogen sulfide <=> L-Homocysteine + Succinate (R01288, EC 2.5.1.48). Catalysed by cystathionine gamma-synthase: Z042_11215.
Dimethyl sulfoxide => Dimethyl sulfide. Dimethyl sulfide + Menaquinone + H2O <=> Dimethyl sulfoxide + Menaquinol (R09501, EC 1.8.5.3). Catalysed by anaerobic dimethyl sulfoxide reductase subunit A: Z042_21780; anaerobic dimethyl sulfoxide reductase subunit B: Z042_21785; anaerobic dimethyl sulfoxide reductase subunit C: Z042_21790.
Thiosulfate => Sulfite. Thiosulfate + Cyanide ion <=> Sulfite + Thiocyanate (R01931, EC 2.8.1.1). Catalysed by thiosulfate/3-mercaptopyruvate sulfurtransferase: sseA (Z042_20620); thiosulfate sulfurtransferase: glpE (Z042_10395).
L-Homoserine => O-Succinyl-L-homoserine. Succinyl-CoA + L-Homoserine <=> CoA + O-Succinyl-L-homoserine (R01777, EC 2.3.1.46). Catalysed by homoserine O-succinyltransferase/O-acetyltransferase: Z042_09755.
Alkanesulfonate => Sulfite. Alkanesulfonate + Reduced FMN + Oxygen <=> Aldehyde + FMN + Sulfite + H2O (R07210, EC 1.14.14.5). Catalysed by FMN reductase: Z042_22015; alkanesulfonate monooxygenase: Z042_22005.
Methanesulfonic acid => Sulfite. Methanesulfonic acid + Reduced FMN + Oxygen <=> FMN + Sulfite + H2O + Formaldehyde (R10206, EC 1.14.14.34, 1.14.14.5). Catalysed by FMN reductase: Z042_22015; alkanesulfonate monooxygenase: Z042_22005.

[Other genes on the map]
Z042_04375: thiosulfate transporter subunit [K02048]
Z042_11310: sulfate transporter subunit [K23163]
Z042_04370: sulfate/thiosulfate transporter subunit [K02046]
cysW (Z042_04365): sulfate/thiosulfate transporter permease subunit [K02047]
Z042_04360: sulfate/thiosulfate transporter subunit [K02045; EC 7.3.2.3]
Z042_18465: taurine ABC transporter substrate-binding protein [K15551]
Z042_18470: taurine ABC transporter permease [K15552]
Z042_22010: hypothetical protein [K15553]
ssuC (Z042_22000): alkanesulfonate transporter permease subunit [K15554]
Z042_18475: ABC transporter ATP-binding protein [K15555; EC 7.6.2.14]
ssuB (Z042_21995): aliphatic sulfonates transport ATP-binding subunit [K15555; EC 7.6.2.14]

The pathway described above: Sulfur metabolism - Chania multitudinisentens
KEGG pathway sfo00920
Class: Metabolism > Energy metabolism

[Modules complete in this genome]
Cysteine biosynthesis, serine => cysteine (M00021)
Assimilatory sulfate reduction, sulfate => H2S (M00176)
